Organism: Thermococcus celericrescens. Proteins placed by automatic annotation (unreviewed entries).

Sub-pathway: D-glyceraldehyde 3-phosphate and acetaldehyde from 2-deoxy-alpha-D-ribose 1-phosphate
Step 2 of 2: deoxyribose-phosphate aldolase (EC 4.1.2.4). Genes: deoC (APY94_07475, A0A100XXL0)
  2-deoxy-D-ribose 5-phosphate = D-glyceraldehyde 3-phosphate + acetaldehyde [RHEA:12821]

Pathway: 2-deoxy-D-ribose 1-phosphate degradation (carbohydrate degradation) in Thermococcus celericrescens.
